Organism: Malassezia sympodialis ATCC 42132. Proteins placed by automatic annotation (unreviewed entries).

Sub-pathway: L-glutamate from L-proline
Step 2 of 2: L-glutamate gamma-semialdehyde dehydrogenase (EC 1.2.1.88). Genes: MSYG_0043 (A0A1M7ZZU6)
  L-glutamate 5-semialdehyde + NAD(+) + H2O = L-glutamate + NADH + 2 H(+) [RHEA:30235]

Pathway: L-proline degradation into L-glutamate (amino-acid degradation) in Malassezia sympodialis ATCC 42132.
